One subsystem of EMBL GEMs Andreprevotia lacus DSM 23236, a genome-scale metabolic model of Andreprevotia lacus DSM 23236: 10 reactions and 22 genes.
The model file names no subsystems; reactions are grouped by the subsystem or pathway that their identifiers have in BiGG, VMH, KEGG or MetaCyc, so a group may be only a fragment of its pathway.

1. Alanyl aminopeptidase (cys-gly), EC 3.4.13.18
   Cys-Gly + H2O → L-Cysteine + Glycine  (cytosol)
   Genes: WP_084089262.1 or WP_084089447.1 or WP_084092858.1

2. Cysteine desulfurase
   L-Cysteine → L-Alanine + Sulfur  (cytosol)
   Genes: WP_084089262.1

3. Sulfate adenyltransferase, EC 2.7.7.4
   ATP + GTP + H2O + Sulfate → Adenosine 5'-phosphosulfate + GDP + Phosphate + Diphosphate  (cytosol)
   Genes: WP_084090942.1 or (WP_084093049.1 and WP_084093050.1)

4. Adenylyl-sulfate kinase, EC 2.7.1.25
   Adenosine 5'-phosphosulfate + ATP → ADP + H+ + 3'-Phosphoadenylyl sulfate  (cytosol)
   Genes: WP_084089625.1 or WP_084090185.1 or WP_084090267.1

5. Phosphoadenylyl-sulfate reductase (thioredoxin), EC 1.8.4.8
   3'-Phosphoadenylyl sulfate + Reduced thioredoxin → 2 H+ + Adenosine 3',5'-bisphosphate + Sulfite + Oxidized thioredoxin  (cytosol)
   Genes: WP_084088728.1 or WP_084090222.1

6. 3',5'-bisphosphate nucleotidase, EC 3.1.3.7
   H2O + Adenosine 3',5'-bisphosphate → AMP + Phosphate  (cytosol)
   Genes: WP_084088599.1 or WP_084090271.1

7. Phosphoadenylyl-sulfate reductase (glutaredoxin), EC 1.8.4.8
   Glutaredoxin (reduced) + 3'-Phosphoadenylyl sulfate → Glutaredoxin (oxidized) + 2 H+ + Adenosine 3',5'-bisphosphate + Sulfite  (cytosol)
   Genes: WP_084091358.1 or WP_084093023.1

8. Serine O-acetyltransferase, EC 2.3.1.30
   Acetyl-CoA + L-Serine ⇌ O-Acetyl-L-serine + CoA  (cytosol)
   Genes: WP_084089260.1 or WP_084090191.1 or WP_084091609.1

9. Cysteine synthase, EC 2.5.1.65
   O-Acetyl-L-serine + Hydrogen sulfide → Acetate + L-Cysteine + H+  (cytosol)
   Genes: WP_084090576.1 or WP_084090633.1 or WP_084091913.1

10. O-acetyl-L-serine sulfhydrylase, EC 2.5.1.47
   O-Acetyl-L-serine + Thiosulfate → Acetate + S-Sulfo-L-cysteine  (cytosol)
   Genes: WP_084089508.1

Subsystem: Cysteine Metabolism